Coenzyme metabolism > prenylquinone biosynthesis > ubiquinone biosynthesis > accessory protein activities > accessory protein (COQ4)
Spirodela polyrhiza, MapMan bin assignment (MapMan store resource 545)

Identifier: 7.8.3.5.1
Parent bin: Coenzyme metabolism > prenylquinone biosynthesis > ubiquinone biosynthesis > accessory protein activities

Genes assigned to this bin (1):
- spipo1g0047800
